Organism: Tardibacter chloracetimidivorans. Proteins placed by automatic annotation (unreviewed entries).

Sub-pathway: L-valine from pyruvate
Step 1 of 4: acetolactate synthase (EC 2.2.1.6). Genes: BSL82_04045 (A0A1L3ZSG8), BSL82_04040 (A0A1L3ZSI4)
  2 pyruvate + H(+) = (2S)-2-acetolactate + CO2 [RHEA:25249]
Step 2 of 4: ketol-acid reductoisomerase (NADP(+)) (EC 1.1.1.86); ketol-acid reductoisomerase [NAD(P)(+)] (EC 1.1.1.383). Genes: ilvC (BSL82_04050, A0A1L3ZSI7)
  (2R)-2,3-dihydroxy-3-methylbutanoate + NADP(+) = (2S)-2-acetolactate + NADPH + H(+) [RHEA:22068]
  (2R,3R)-2,3-dihydroxy-3-methylpentanoate + NADP(+) = (S)-2-ethyl-2-hydroxy-3-oxobutanoate + NADPH + H(+) [RHEA:13493]
Step 3 of 4: dihydroxy-acid dehydratase (EC 4.2.1.9). Genes: ilvD (BSL82_14750, A0A1L3ZXM6)
  (2R)-2,3-dihydroxy-3-methylbutanoate = 3-methyl-2-oxobutanoate + H2O [RHEA:24809]
  (2R,3R)-2,3-dihydroxy-3-methylpentanoate = (S)-3-methyl-2-oxopentanoate + H2O [RHEA:27694]
Step 3 of 4: dihydroxy-acid dehydratase (EC 4.2.1.9). Genes: ilvD (BSL82_06420, A0A1L3ZZE0)
  (2R,3R)-2,3-dihydroxy-3-methylpentanoate = (S)-3-methyl-2-oxopentanoate + H2O [RHEA:27694]
  (2R)-2,3-dihydroxy-3-methylbutanoate = 3-methyl-2-oxobutanoate + H2O [RHEA:24809]

Pathway: L-valine biosynthesis (amino-acid biosynthesis) in Tardibacter chloracetimidivorans.
